RNA processing > organelle machinery > pre-mRNA splicing > mitochondrial RNA splicing > group-II intron splicing > splicing factor (mPTH)
Triticum turgidum, MapMan bin assignment (PLAZA 5.0)

Identifier: 16.11.4.2.1.9
Parent bin: RNA processing > organelle machinery > pre-mRNA splicing > mitochondrial RNA splicing > group-II intron splicing

Genes assigned to this bin (4):
TRITD2Bv1G251930, TRITD2Av1G284710, TRITD2Bv1G252470, TRITD2Av1G284330
